Entner-Doudoroff pathway in Pseudomonas reinekei

Class: Carbohydrate metabolism. Proteins placed by automatic annotation (unreviewed entries).

Member: phosphogluconate dehydratase (EC 4.2.1.12). Genes: edd (BVK86_05185, A0A1H0S794)
  6-phospho-D-gluconate = 2-dehydro-3-deoxy-6-phospho-D-gluconate + H2O [RHEA:17277]
